# Lipoic acid metabolism - Tepiditoga spiralis
KEGG pathway ocy00785
Organism: Tepiditoga spiralis (Prokaryotes > Bacteria > Thermotogota > Tepiditoga)
Derived from the reference map by orthology, which does not show that the pathway is active here.
Class: Metabolism > Metabolism of cofactors and vitamins

[Glycine cleavage system (module M00621, complete in this genome)]
1) Glycine + Lipoylprotein <=> [Protein]-S8-aminomethyldihydrolipoyllysine + CO2 (R03425, EC 1.4.4.2). Catalysed by glycine cleavage system P protein (glycine dehydrogenase) subunit 1: gcvPA (OSSY52_15060); glycine cleavage system P protein (glycine dehydrogenase) subunit 2: gcvP' (OSSY52_15070).
2) [Protein]-S8-aminomethyldihydrolipoyllysine + Tetrahydrofolate <=> Dihydrolipoylprotein + 5,10-Methylenetetrahydrofolate + Ammonia (R04125, EC 2.1.2.10). Catalysed by glycine cleavage system T protein (aminomethyltransferase): OSSY52_15050.
3) Dihydrolipoylprotein <=> Lipoylprotein. Dihydrolipoylprotein + NAD+ <=> Lipoylprotein + NADH + H+ (R03815, EC 1.8.1.4). Catalysed by dihydrolipoyl dehydrogenase: OSSY52_16020, OSSY52_21100.
4) From the substrate of step 2: Glycine + Tetrahydrofolate => Ammonia + 5,10-Methylenetetrahydrofolate. Glycine + Tetrahydrofolate + NAD+ <=> 5,10-Methylenetetrahydrofolate + Ammonia + CO2 + NADH + H+ (R01221, EC 1.4.1.27). Catalysed by glycine cleavage system P protein (glycine dehydrogenase) subunit 1: gcvPA; glycine cleavage system P protein (glycine dehydrogenase) subunit 2: gcvP'; dihydrolipoyl dehydrogenase: OSSY52_16020, OSSY52_21100; glycine cleavage system T protein (aminomethyltransferase): OSSY52_15050; glycine cleavage system H protein: gcvH_1 (OSSY52_02370), gcvH_2 (OSSY52_16030).

[Further reactions]
Octanoyl-[acp] => [Glycine cleavage system H]-N6-octanoyl-L-lysine. Octanoyl-[acp] + Glycine cleavage system H <=> [Glycine cleavage system H]-N6-octanoyl-L-lysine + Acyl-carrier protein (R12428, EC 2.3.1.181). Catalysed by lipoyl(octanoyl) transferase: lipM (OSSY52_08240).
Enzyme N6-(dihydrolipoyl)lysine <=> Enzyme N6-(lipoyl)lysine. Enzyme N6-(dihydrolipoyl)lysine + NAD+ <=> Enzyme N6-(lipoyl)lysine + NADH + H+ (R07618, EC 1.8.1.4). Catalysed by dihydrolipoyl dehydrogenase: OSSY52_16020, OSSY52_21100.
[Glycine cleavage system H]-N6-octanoyl-L-lysine <=> Dihydrolipoylprotein (R12691). Catalysed by lipoyl synthase: OSSY52_15350; lipoyl synthase: OSSY52_17930.

[Compounds on the reference map, across all species]
CO2; Ammonia; Pyruvate; Acetyl-CoA; 2-Oxoglutarate; Glycine; Thiamin diphosphate; Succinyl-CoA; Tetrahydrofolate; 3-Methyl-2-oxobutanoic acid; 5,10-Methylenetetrahydrofolate; 4-Methyl-2-oxopentanoate; 2-Oxoadipate; Glutaryl-CoA; 2-Methylpropanoyl-CoA; (S)-3-Methyl-2-oxopentanoic acid; [Protein]-S8-aminomethyldihydrolipoyllysine; Octanoyl-CoA; Lipoylprotein; Dihydrolipoate; 3-Methylbutanoyl-CoA; Dihydrolipoylprotein; 2-(alpha-Hydroxyethyl)thiamine diphosphate; 3-Carboxy-1-hydroxypropyl-ThPP; Octanoyl-[acp]; [Dihydrolipoyllysine-residue succinyltransferase] S-glutaryldihydrolipoyllysine; Octanoic acid; Enzyme N6-(lipoyl)lysine; Enzyme N6-(dihydrolipoyl)lysine; 3-Methyl-1-hydroxybutyl-ThPP; [Dihydrolipoyllysine-residue (2-methylpropanoyl)transferase] S-(3-methylbutanoyl)dihydrolipoyllysine; 2-Methyl-1-hydroxypropyl-ThPP; [Dihydrolipoyllysine-residue (2-methylpropanoyl)transferase] S-(2-methylpropanoyl)dihydrolipoyllysine; 2-Methyl-1-hydroxybutyl-ThPP; [Dihydrolipoyllysine-residue (2-methylpropanoyl)transferase] S-(2-methylbutanoyl)dihydrolipoyllysine; (S)-2-Methylbutanoyl-CoA; Lipoyl-AMP; (R)-Lipoate; [Dihydrolipoyllysine-residue succinyltransferase] S-succinyldihydrolipoyllysine; [Dihydrolipoyllysine-residue acetyltransferase] S-acetyldihydrolipoyllysine; [Glycine cleavage system H]-N6-octanoyl-L-lysine; [Lipoyl-carrier protein E2]-N6-octanoyl-L-lysine; Dihydrolipoyl-AMP; 4-Carboxy-1-hydroxybutyryl-ThPP

[Modules complete in this genome]
Glycine cleavage system (M00621)
Pyruvate oxidation, pyruvate => acetyl-CoA (M00307)

[Related pathways]
Citrate cycle (TCA cycle); Fatty acid biosynthesis; Glycine, serine and threonine metabolism; Valine, leucine and isoleucine degradation; Lysine degradation; Pyruvate metabolism
